Lysine biosynthesis - Xanthomonas theicola
KEGG pathway xth00300
Organism: Xanthomonas theicola (Prokaryotes > Bacteria > other Gammaproteobacteria > Xanthomonas)
Genes are placed on KEGG's reference pathway by orthology. The organism may not use every step.
Only part of this genome's gene assignments is listed here.
Class: Metabolism > Amino acid metabolism

Lysine biosynthesis, succinyl-DAP pathway, aspartate => lysine (module M00016, complete in this genome):
1) L-Aspartate => 4-Phospho-L-aspartate. ATP + L-Aspartate <=> ADP + 4-Phospho-L-aspartate (R00480, EC 2.7.2.4). Catalysed by bifunctional aspartokinase / homoserine dehydrogenase 1: thrA (G4Q83_09560); bifunctional diaminopimelate decarboxylase / aspartate kinase: G4Q83_06625.
2) 4-Phospho-L-aspartate => L-Aspartate 4-semialdehyde. L-Aspartate 4-semialdehyde + Orthophosphate + NADP+ <=> 4-Phospho-L-aspartate + NADPH + H+ (R02291, EC 1.2.1.11). Catalysed by aspartate-semialdehyde dehydrogenase: G4Q83_02025.
3) L-Aspartate 4-semialdehyde => (2S,4S)-4-Hydroxy-2,3,4,5-tetrahydrodipicolinate. L-Aspartate 4-semialdehyde + Pyruvate <=> (2S,4S)-4-Hydroxy-2,3,4,5-tetrahydrodipicolinate + H2O (R10147, EC 4.3.3.7). Catalysed by 4-hydroxy-tetrahydrodipicolinate synthase: G4Q83_10050.
4) (2S,4S)-4-Hydroxy-2,3,4,5-tetrahydrodipicolinate => 2,3,4,5-Tetrahydrodipicolinate. 2,3,4,5-Tetrahydrodipicolinate + NAD+ + H2O <=> (2S,4S)-4-Hydroxy-2,3,4,5-tetrahydrodipicolinate + NADH + H+ (R04198, EC 1.17.1.8). Catalysed by 4-hydroxy-tetrahydrodipicolinate reductase: G4Q83_04620. Alternatively: 2,3,4,5-Tetrahydrodipicolinate + NADP+ + H2O <=> (2S,4S)-4-Hydroxy-2,3,4,5-tetrahydrodipicolinate + NADPH + H+ (R04199, EC 1.17.1.8). Catalysed by 4-hydroxy-tetrahydrodipicolinate reductase: G4Q83_04620.
5) 2,3,4,5-Tetrahydrodipicolinate => N-Succinyl-2-L-amino-6-oxoheptanedioate. Succinyl-CoA + 2,3,4,5-Tetrahydrodipicolinate + H2O <=> CoA + N-Succinyl-2-L-amino-6-oxoheptanedioate (R04365, EC 2.3.1.117). Catalysed by 2,3,4,5-tetrahydropyridine-2,6-dicarboxylate N-succinyltransferase: dapD (G4Q83_13320).
6) N-Succinyl-2-L-amino-6-oxoheptanedioate <=> N-Succinyl-LL-2,6-diaminoheptanedioate. N-Succinyl-LL-2,6-diaminoheptanedioate + 2-Oxoglutarate <=> N-Succinyl-2-L-amino-6-oxoheptanedioate + L-Glutamate (R04475, EC 2.6.1.17). Catalysed by acetylornithine/N-succinyldiaminopimelate aminotransferase: G4Q83_01580.
7) N-Succinyl-LL-2,6-diaminoheptanedioate => LL-2,6-Diaminoheptanedioate. N-Succinyl-LL-2,6-diaminoheptanedioate + H2O <=> Succinate + LL-2,6-Diaminoheptanedioate (R02734, EC 3.5.1.18). Catalysed by succinyl-diaminopimelate desuccinylase: dapE (G4Q83_13310).
8) LL-2,6-Diaminoheptanedioate <=> meso-2,6-Diaminoheptanedioate (R02735, EC 5.1.1.7). Catalysed by diaminopimelate epimerase: G4Q83_15865.
9) meso-2,6-Diaminoheptanedioate => L-Lysine. meso-2,6-Diaminoheptanedioate <=> L-Lysine + CO2 (R00451, EC 4.1.1.20). Catalysed by diaminopimelate decarboxylase: G4Q83_07050; bifunctional diaminopimelate decarboxylase / aspartate kinase: G4Q83_06625.

Further reactions:
* meso-2,6-Diaminoheptanedioate => UDP-N-acetylmuramoyl-L-alanyl-gamma-D-glutamyl-meso-2,6-diaminopimelate. ATP + UDP-N-acetylmuramoyl-L-alanyl-D-glutamate + meso-2,6-Diaminoheptanedioate <=> ADP + Orthophosphate + UDP-N-acetylmuramoyl-L-alanyl-gamma-D-glutamyl-meso-2,6-diaminopimelate (R02788, EC 6.3.2.13). Catalysed by UDP-N-acetylmuramoyl-L-alanyl-D-glutamate--2,6-diaminopimelate ligase: G4Q83_13835.
* UDP-N-acetylmuramoyl-L-alanyl-gamma-D-glutamyl-meso-2,6-diaminopimelate => UDP-N-acetylmuramoyl-L-alanyl-D-glutamyl-6-carboxy-L-lysyl-D-alanyl-D-alanine. ATP + UDP-N-acetylmuramoyl-L-alanyl-gamma-D-glutamyl-meso-2,6-diaminopimelate + D-Alanyl-D-alanine <=> ADP + Orthophosphate + UDP-N-acetylmuramoyl-L-alanyl-D-glutamyl-6-carboxy-L-lysyl-D-alanyl-D-alanine (R04617, EC 6.3.2.10). Catalysed by UDP-N-acetylmuramoyl-tripeptide--D-alanyl-D-alanine ligase: murF (G4Q83_13830).
* L-Homoserine <=> L-Aspartate 4-semialdehyde. L-Homoserine + NAD+ <=> L-Aspartate 4-semialdehyde + NADH + H+ (R01773, EC 1.1.1.3). Catalysed by homoserine dehydrogenase: G4Q83_03630; bifunctional aspartokinase / homoserine dehydrogenase 1: thrA.
* L-Homoserine <=> L-Aspartate 4-semialdehyde. L-Homoserine + NADP+ <=> L-Aspartate 4-semialdehyde + NADPH + H+ (R01775, EC 1.1.1.3). Catalysed by homoserine dehydrogenase: G4Q83_03630; bifunctional aspartokinase / homoserine dehydrogenase 1: thrA.

Modules complete in this genome:
* Lysine biosynthesis, succinyl-DAP pathway, aspartate => lysine (M00016)
